Pyrimidine metabolism - Variovorax boronicumulans
KEGG pathway vbo00240
Organism: Variovorax boronicumulans (Prokaryotes > Bacteria > Betaproteobacteria > Variovorax)
Projected from a reference pathway through KEGG orthologs, so not all of it need apply to this organism.
Class: Metabolism > Nucleotide metabolism

[Pyrimidine degradation, uracil => beta-alanine, thymine => 3-aminoisobutanoate (module M00046, complete in this genome)]
1) Uracil <=> 5,6-Dihydrouracil. 5,6-Dihydrouracil + NAD+ <=> Uracil + NADH + H+ (R00977, EC 1.3.1.1). Catalysed by dihydropyrimidine dehydrogenase (NAD+) subunit PreT: CKY39_26675; dihydropyrimidine dehydrogenase (NAD+) subunit PreA: CKY39_26680.
2) 5,6-Dihydrouracil <=> 3-Ureidopropionate. 5,6-Dihydrouracil + H2O <=> 3-Ureidopropionate (R02269, EC 3.5.2.2). Catalysed by dihydropyrimidinase: hydA (CKY39_18065), hydA (CKY39_26690).
3) 3-Ureidopropionate => beta-Alanine. 3-Ureidopropionate + H2O <=> beta-Alanine + CO2 + Ammonia (R00905, EC 3.5.1.6). Catalysed by beta-ureidopropionase / N-carbamoyl-L-amino-acid hydrolase: uraD (CKY39_09020), CKY39_26695.
4) New starting compound: Thymine <=> (R)-5,6-Dihydrothymine. (R)-5,6-Dihydrothymine + NAD+ <=> Thymine + NADH + H+ (R11026, EC 1.3.1.1). Catalysed by dihydropyrimidine dehydrogenase (NAD+) subunit PreT: CKY39_26675; dihydropyrimidine dehydrogenase (NAD+) subunit PreA: CKY39_26680.
5) (R)-5,6-Dihydrothymine <=> (R)-3-Ureidoisobutyrate. (R)-5,6-Dihydrothymine + H2O <=> (R)-3-Ureidoisobutyrate (R03055, EC 3.5.2.2). Catalysed by dihydropyrimidinase: hydA.
6) (R)-3-Ureidoisobutyrate => (R)-3-Amino-2-methylpropanoate. (R)-3-Ureidoisobutyrate + H2O <=> (R)-3-Amino-2-methylpropanoate + CO2 + Ammonia (R04666, EC 3.5.1.6). Catalysed by beta-ureidopropionase / N-carbamoyl-L-amino-acid hydrolase: uraD, CKY39_26695.

[Pyrimidine ribonucleotide biosynthesis, UMP => UDP/UTP,CDP/CTP (module M00052, complete in this genome)]
1) UMP <=> UDP. ATP + UMP <=> ADP + UDP (R00158, EC 2.7.4.22). Catalysed by uridylate kinase: CKY39_16370.
2) UDP <=> UTP. ATP + UDP <=> ADP + UTP (R00156, EC 2.7.4.6). Catalysed by nucleoside-diphosphate kinase: CKY39_20080.
3) UTP => CTP. ATP + UTP + Ammonia <=> ADP + Orthophosphate + CTP (R00571, EC 6.3.4.2). Catalysed by CTP synthase: pyrG (CKY39_13030). Alternatively: ATP + UTP + L-Glutamine + H2O <=> ADP + Orthophosphate + CTP + L-Glutamate (R00573, EC 6.3.4.2). Catalysed by CTP synthase: pyrG.
4) CTP <=> CDP. ATP + CDP <=> ADP + CTP (R00570, EC 2.7.4.6). Catalysed by nucleoside-diphosphate kinase: CKY39_20080.

[De novo pyrimidine biosynthesis, glutamine (+ PRPP) => UMP (module M00051, partly present)]
1) L-Glutamine => Carbamoyl phosphate. 2 ATP + L-Glutamine + HCO3- + H2O <=> 2 ADP + Orthophosphate + L-Glutamate + Carbamoyl phosphate (R00575, EC 6.3.5.5). Catalysed by carbamoyl-phosphate synthase large subunit: carB (CKY39_16445); carbamoyl-phosphate synthase small subunit: CKY39_16440.
2) Carbamoyl phosphate => N-Carbamoyl-L-aspartate. Carbamoyl phosphate + L-Aspartate <=> Orthophosphate + N-Carbamoyl-L-aspartate (R01397, EC 2.1.3.2). Catalysed by aspartate carbamoyltransferase catalytic subunit: pyrB (CKY39_28245).
3) N-Carbamoyl-L-aspartate <=> (S)-Dihydroorotate. (S)-Dihydroorotate + H2O <=> N-Carbamoyl-L-aspartate (R01993, EC 3.5.2.3). Catalysed by dihydroorotase: CKY39_04270, CKY39_28240.
4) (S)-Dihydroorotate <=> Orotate. (S)-Dihydroorotate + Quinone <=> Orotate + Hydroquinone (R01868, EC 1.3.5.2). Catalysed by dihydroorotate dehydrogenase: CKY39_20230.
5) Orotate + 5-Phospho-alpha-D-ribose 1-diphosphate <=> Orotidine 5'-phosphate. Orotidine 5'-phosphate + Diphosphate <=> Orotate + 5-Phospho-alpha-D-ribose 1-diphosphate (R01870, EC 2.4.2.10). Catalysed by orotate phosphoribosyltransferase: CKY39_01625.
6) Orotidine 5'-phosphate => UMP. Orotidine 5'-phosphate <=> UMP + CO2 (R00965, EC 4.1.1.23). Catalysed by orotidine-5'-phosphate decarboxylase: CKY39_08940, pyrF (CKY39_31870).

[Pyrimidine deoxyribonucleotide biosynthesis, UDP => dTTP (module M00938, partly present)]
1) UDP => dUDP. dUDP + Thioredoxin disulfide + H2O <=> Thioredoxin + UDP (R02018, EC 1.17.4.1). Catalysed by ribonucleoside-diphosphate reductase beta chain: CKY39_04785.
2) dUDP <=> dUTP. ATP + dUDP <=> ADP + dUTP (R02331, EC 2.7.4.6). Catalysed by nucleoside-diphosphate kinase: CKY39_20080.
3) dUTP => dUMP. dUTP + H2O <=> dUMP + Diphosphate (R02100, EC 3.6.1.23). Catalysed by dUTP diphosphatase: CKY39_13045.
4) dUMP => dTMP. dUMP + 5,10-Methylenetetrahydrofolate <=> Dihydrofolate + dTMP (R02101, EC 2.1.1.45). Catalysed by thymidylate synthase: CKY39_11430.
5) dTMP => dTDP. ATP + dTMP <=> ADP + dTDP (R02094, EC 2.7.4.9). Catalysed by dTMP kinase: CKY39_17075.
6) dTDP <=> dTTP. ATP + dTDP <=> ADP + dTTP (R02093, EC 2.7.4.6). Catalysed by nucleoside-diphosphate kinase: CKY39_20080.

[Deoxyribonucleotide biosynthesis, ADP/GDP/CDP/UDP => dATP/dGTP/dCTP/dUTP (module M00053, partly present)]
1) ADP => dADP. dADP + Thioredoxin disulfide + H2O <=> Thioredoxin + ADP (R02017, EC 1.17.4.1). Catalysed by ribonucleoside-diphosphate reductase beta chain: CKY39_04785.
2) dADP => dATP. ATP + dADP <=> ADP + dATP (R01137, EC 2.7.4.6). Catalysed by nucleoside-diphosphate kinase: CKY39_20080.
3) New starting compound: GDP => dGDP. dGDP + Thioredoxin disulfide + H2O <=> GDP + Thioredoxin (R02019, EC 1.17.4.1). Catalysed by ribonucleoside-diphosphate reductase beta chain: CKY39_04785.
4) dGDP => dGTP. ATP + dGDP <=> ADP + dGTP (R01857, EC 2.7.4.6). Catalysed by nucleoside-diphosphate kinase: CKY39_20080.
5) New starting compound: CDP => dCDP. dCDP + Thioredoxin disulfide + H2O <=> Thioredoxin + CDP (R02024, EC 1.17.4.1). Catalysed by ribonucleoside-diphosphate reductase beta chain: CKY39_04785.
6) dCDP <=> dCTP. ATP + dCDP <=> ADP + dCTP (R02326, EC 2.7.4.6). Catalysed by nucleoside-diphosphate kinase: CKY39_20080.
7) New starting compound: UDP => dUDP. Reaction R02018 (CKY39_04785), as in step 1 of module M00938.
8) dUDP <=> dUTP. Reaction R02331 (CKY39_20080), as in step 2 of module M00938.

[Further reactions]
3-Oxopropanoate => 3-Hydroxypropanoate. 3-Hydroxypropanoate + NADP+ <=> 3-Oxopropanoate + NADPH + H+ (R09289, EC 1.1.1.-). Catalysed by 3-hydroxypropanoate dehydrogenase: CKY39_18585, CKY39_29795.
Uracil => UMP. UMP + Diphosphate <=> Uracil + 5-Phospho-alpha-D-ribose 1-diphosphate (R00966, EC 2.4.2.9). Catalysed by uracil phosphoribosyltransferase: CKY39_17765; pyrimidine operon attenuation protein / uracil phosphoribosyltransferase: CKY39_28250.
UMP => Uridine. UMP + H2O <=> Uridine + Orthophosphate (R00963, EC 3.1.3.5). Catalysed by 5'-nucleotidase: CKY39_05380; 5'/3'-nucleotidase: CKY39_12475.
Uridine <=> Uracil. Uridine + Orthophosphate <=> Uracil + alpha-D-Ribose 1-phosphate (R01876, EC 2.4.2.2). Catalysed by purine/pyrimidine-nucleoside phosphorylase: CKY39_24655.
dUMP => dUDP. ATP + dUMP <=> ADP + dUDP (R02098, EC 2.7.4.9). Catalysed by dTMP kinase: CKY39_17075.
dUMP => Deoxyuridine. dUMP + H2O <=> Deoxyuridine + Orthophosphate (R02102, EC 3.1.3.5). Catalysed by 5'-nucleotidase: CKY39_05380; 5'/3'-nucleotidase: CKY39_12475.
dTMP => Thymidine. dTMP + H2O <=> Thymidine + Orthophosphate (R01569, EC 3.1.3.5). Catalysed by 5'-nucleotidase: CKY39_05380; 5'/3'-nucleotidase: CKY39_12475.
Thymidine <=> Thymine + 2-Deoxy-D-ribose 1-phosphate. Thymidine + Orthophosphate <=> Thymine + 2-Deoxy-D-ribose 1-phosphate (R01570, EC 2.4.2.2). Catalysed by purine/pyrimidine-nucleoside phosphorylase: CKY39_24655.
dTTP => dTMP. dTTP + H2O <=> dTMP + Diphosphate (R11323, EC 3.6.1.-). Catalysed by nucleoside triphosphate pyrophosphatase: CKY39_18370.
UTP => UMP. UTP + H2O <=> UMP + Diphosphate (R00662, EC 3.6.1.-). Catalysed by nucleoside triphosphate pyrophosphatase: CKY39_18370; UTP pyrophosphatase: CKY39_25725.
CTP => CMP. CTP + H2O <=> CMP + Diphosphate (R00515, EC 3.6.1.-). Catalysed by nucleoside triphosphate pyrophosphatase: CKY39_18370.
Cytosine => Uracil. Cytosine + H2O <=> Uracil + Ammonia (R00974, EC 3.5.4.1). Catalysed by cytosine/creatinine deaminase: CKY39_10765, CKY39_17810, CKY39_32200.
Cytosine <=> Cytidine. Cytidine + Orthophosphate <=> Cytosine + alpha-D-Ribose 1-phosphate (R02296, EC 2.4.2.2). Catalysed by purine/pyrimidine-nucleoside phosphorylase: CKY39_24655.
CMP => Cytidine. CMP + H2O <=> Cytidine + Orthophosphate (R00511, EC 3.1.3.5). Catalysed by 5'-nucleotidase: CKY39_05380; 5'/3'-nucleotidase: CKY39_12475.
dCMP => Deoxycytidine. dCMP + H2O <=> Deoxycytidine + Orthophosphate (R01664, EC 3.1.3.5). Catalysed by 5'-nucleotidase: CKY39_05380; 5'/3'-nucleotidase: CKY39_12475.
2'-Deoxy-5-hydroxymethylcytidine-5'-diphosphate => 2'-Deoxy-5-hydroxymethylcytidine-5'-triphosphate. 2'-Deoxy-5-hydroxymethylcytidine-5'-diphosphate + ATP <=> 2'-Deoxy-5-hydroxymethylcytidine-5'-triphosphate + ADP (R00139, EC 2.7.4.6). Catalysed by nucleoside-diphosphate kinase: CKY39_20080.
dCTP => dUTP. dCTP + H2O <=> dUTP + Ammonia (R02325, EC 3.5.4.13). Catalysed by dCTP deaminase: CKY39_09240.
5-Methylcytosine => Thymine. 5-Methylcytosine + H2O <=> Thymine + Ammonia (R01411, EC 3.5.4.1). Catalysed by cytosine/creatinine deaminase: CKY39_10765, CKY39_17810, CKY39_32200.
2',3'-Cyclic UMP => 3'-UMP. 2',3'-Cyclic UMP + H2O <=> 3'-UMP (R03538, EC 3.1.4.16). Catalysed by 2',3'-cyclic-nucleotide 2'-phosphodiesterase / 3'-nucleotidase: CKY39_07745.
3'-UMP => Uridine. 3'-UMP + H2O <=> Uridine + Orthophosphate (R01877, EC 3.1.3.6). Catalysed by 2',3'-cyclic-nucleotide 2'-phosphodiesterase / 3'-nucleotidase: CKY39_07745; 5'/3'-nucleotidase: CKY39_12475.
2',3'-Cyclic CMP => 3'-CMP. 2',3'-Cyclic CMP + H2O <=> 3'-CMP (R03929, EC 3.1.4.16). Catalysed by 2',3'-cyclic-nucleotide 2'-phosphodiesterase / 3'-nucleotidase: CKY39_07745.
3'-CMP => Cytidine. 3'-CMP + H2O <=> Cytidine + Orthophosphate (R02370, EC 3.1.3.6). Catalysed by 2',3'-cyclic-nucleotide 2'-phosphodiesterase / 3'-nucleotidase: CKY39_07745; 5'/3'-nucleotidase: CKY39_12475.

[Modules complete in this genome]
Pyrimidine degradation, uracil => beta-alanine, thymine => 3-aminoisobutanoate (M00046)
Pyrimidine ribonucleotide biosynthesis, UMP => UDP/UTP,CDP/CTP (M00052)
